16S rRNA modification in Costertonia aggregata KCCM 42265

Genome GCF_013402795.1 (Bacteroidota); 10 of 16 orthologous groups present.

- RsmA, 16S rRNA A1518 and A1519 N6-dimethyltransferase RsmA/KsgA/DIM1 (COG0030; EC 2.1.1.182): HYG79_RS05625 (WP_179241142.1, 290 aa)
  adenosine(1518)/adenosine(1519) in 16S rRNA + 4 S-adenosyl-L-methionine = N(6)-dimethyladenosine(1518)/N(6)-dimethyladenosine(1519) in 16S rRNA + 4 S-adenosyl-L-homocysteine + 4 H(+)
- RsmB, 16S rRNA C967 or C1407 C5-methylase, RsmB/RsmF family (COG0144; EC 2.1.1.176): HYG79_RS00815 (WP_179240283.1, 404 aa)
  cytidine(967) in 16S rRNA + S-adenosyl-L-methionine = 5-methylcytidine(967) in 16S rRNA + S-adenosyl-L-homocysteine + H(+)
- RsmD, 16S rRNA G966 N2-methylase RsmD (COG0742; EC 2.1.1.171): HYG79_RS14320 (WP_179242751.1, 178 aa)
  guanosine(966) in 16S rRNA + S-adenosyl-L-methionine = N(2)-methylguanosine(966) in 16S rRNA + S-adenosyl-L-homocysteine + H(+)
- RsmE, 16S rRNA U1498 N3-methylase RsmE (COG1385; EC 2.1.1.193): HYG79_RS15325 (WP_179242941.1, 235 aa)
  uridine(1498) in 16S rRNA + S-adenosyl-L-methionine = N(3)-methyluridine(1498) in 16S rRNA + S-adenosyl-L-homocysteine + H(+)
- RsmG, 16S rRNA G527 N7-methylase RsmG (COG0357; EC 2.1.1.170): HYG79_RS02965 (WP_179240682.1, 212 aa)
  guanosine(527) in 16S rRNA + S-adenosyl-L-methionine = N(7)-methylguanosine(527) in 16S rRNA + S-adenosyl-L-homocysteine
- RmsH, 16S rRNA C1402 N4-methylase RsmH (COG0275; EC 2.1.1.199): HYG79_RS03255 (WP_179240735.1, 298 aa)
  cytidine(1402) in 16S rRNA + S-adenosyl-L-methionine = N(4)-methylcytidine(1402) in 16S rRNA + S-adenosyl-L-homocysteine + H(+)
- RsmI, 16S rRNA C1402 (ribose-2'-O) methylase RsmI (COG0313; EC 2.1.1.198): HYG79_RS00385 (WP_179240206.1, 240 aa), HYG79_RS08845 (WP_179241736.1, 223 aa)
  cytidine(1402) in 16S rRNA + S-adenosyl-L-methionine = 2'-O-methylcytidine(1402) in 16S rRNA + S-adenosyl-L-homocysteine + H(+)
- RimM, 16S rRNA maturation factor RimM (COG0806): HYG79_RS05120 (WP_179241085.1, 175 aa)
- RsuA, 16S rRNA U516 or 23S rRNA U2605 pseudouridylate synthase RsuA (COG1187; EC 5.4.99.19): HYG79_RS01755 (WP_179240462.1, 246 aa), HYG79_RS10470 (WP_179242041.1, 280 aa), HYG79_RS16690 (WP_317168463.1, 191 aa)
  uridine(516) in 16S rRNA = pseudouridine(516) in 16S rRNA
- YbeY, 16S rRNA maturation RNase YbeY (COG0319): HYG79_RS07895 (WP_179241561.1, 139 aa)
Not found in this genome: RsmC (COG2813), IMP4 (COG2136), Nop10 (COG2260), Tsr3 (COG2042), GAR1 (COG3277), RlmE (COG0293)
